A KEGG organism pathway
Organism: Macaca fascicularis (crab-eating macaque) (Eukaryotes > Animals > Mammals > Primates)
Derived from the reference map by orthology, which does not show that the pathway is active here.

Interactions and regulation (reference wiring, genes placed by orthology)
Key: -> activation, -| inhibition, => induced expression, =| repressed expression, --- binding, -+- dissociation, ..> indirect effect, -/- lost interaction, ... state change.
ELF4/ELF1/ELF2 => CASP7
PRDX4/PRDX2 -| XIAP/102126399 [XIAP]
XIAP/102126399 [XIAP] -| CASP7; TRAF4/135971526 [TRAF4]
CASP7 -| BTF3L4/BTF3/102137537 [EGD1]; LMNB1/LMNB2; EIF5; PARP1
TRAF4/135971526 [TRAF4] -> MAP3K5
MAP3K5 -> MAPK9/MAPK10/MAPK8 (indirect effect)
MAPK9/MAPK10/MAPK8 -> JUN (phosphorylation)
JUN => DUSP10
DUSP10 -| MAPK9/MAPK10/MAPK8
EIF2AK3 -> ATF4
ATF4 -| XIAP/102126399 [XIAP] (repression)
HTRA2 -| XIAP/102126399 [XIAP]
CASP8 -> CASP7
EGFR -> KRAS
KRAS -> BRAF
BRAF -> MAPK3/MAPK1
the complex of STK3 + SAV1 + LATS1/LATS2 -| XIAP/102126399 [XIAP] (repression)
ATM -> TP63
ATR -> TP63
TRAF6 -> the complex of TAB2 + MAP3K7
MAP3K7 -> MAP2K7 (phosphorylation)
MAP2K7 -> MAPK9/MAPK10/MAPK8 (phosphorylation)

Genes
BTF3L4 (102121429): nascent polypeptide-associated complex subunit beta [K01527]
102137537: nascent polypeptide-associated complex subunit beta [K01527]
BTF3 (102143942): nascent polypeptide-associated complex subunit beta [K01527]
APAF1 (102137473): apoptotic protease-activating factor 1 isoform X1 [K02084]
BOK (102147302): Bcl-2-related ovarian killer protein [K02561]
TRAF6 (102128596): TNF receptor-associated factor 6 [K03175; EC 2.3.2.27]
EIF5 (102116818): translation initiation factor 5 [K03262]
PRDX4 (102144284): peroxiredoxin-4 isoform X1 [K03386; EC 1.11.1.24]
PRDX2 (102146129): peroxiredoxin-2 [K03386; EC 1.11.1.24]
EGFR (102138724): epidermal growth factor receptor isoform X1 [K04361; EC 2.7.10.1]
BRAF (101866436): serine/threonine-protein kinase B-raf isoform X1 [K04365; EC 2.7.11.1]
MAPK3 (102116996): mitogen-activated protein kinase 3 isoform X1 [K04371; EC 2.7.11.24]
MAPK1 (102145011): mitogen-activated protein kinase 1 [K04371; EC 2.7.11.24]
ATF4 (102117938): cyclic AMP-dependent transcription factor ATF-4 [K04374]
CASP7 (102127213): caspase-7 isoform X1 [K04397; EC 3.4.22.60]
CASP8 (101865354): caspase-8 isoform X3 [K04398; EC 3.4.22.61]
TAB2 (101865975): TGF-beta-activated kinase 1 and MAP3K7-binding protein 2 [K04404]
STK3 (101925889): serine/threonine-protein kinase 3 isoform X2 [K04412]
MAP3K5 (101925657): mitogen-activated protein kinase kinase kinase 5 isoform X1 [K04426; EC 2.7.11.25]
MAP3K7 (102140498): mitogen-activated protein kinase kinase kinase 7 isoform X1 [K04427; EC 2.7.11.25]
MAP2K7 (102126975): dual specificity mitogen-activated protein kinase kinase 7 isoform X2 [K04431; EC 2.7.12.2]
MAPK9 (102118497): mitogen-activated protein kinase 9 isoform X1 [K04440; EC 2.7.11.24]
MAPK10 (102121272): mitogen-activated protein kinase 10 isoform X1 [K04440; EC 2.7.11.24]
MAPK8 (102126339): mitogen-activated protein kinase 8 isoform X2 [K04440; EC 2.7.11.24]
JUN (102126446): transcription factor Jun [K04448]
102126399: LOW QUALITY PROTEIN: baculoviral IAP repeat-containing protein 8 [K04725; EC 2.3.2.27]
XIAP (102131393): E3 ubiquitin-protein ligase XIAP [K04725; EC 2.3.2.27]
AIFM1 (102116769): apoptosis-inducing factor 1, mitochondrial isoform X1 [K04727; EC 1.-.-.-]
ATM (102137525): serine-protein kinase ATM isoform X5 [K04728; EC 2.7.11.1]
TSPO (102127719): translocator protein [K05770]
TSPO2 (102138870): translocator protein 2 [K05770]
MFN2 (101926564): mitofusin-2 [K06030; EC 3.6.5.-]
ATR (101926636): serine/threonine-protein kinase ATR isoform X1 [K06640; EC 2.7.11.1]
LMNB1 (102123291): lamin-B1 [K07611]
LMNB2 (102146995): lamin-B2 isoform X2 [K07611]
KRAS (102131483): GTPase KRas isoform X1 [K07827]
RHOT1 (101926801): mitochondrial Rho GTPase 1 isoform X1 [K07870; EC 3.6.5.-]
HTRA2 (102126403): serine protease HTRA2, mitochondrial [K08669; EC 3.4.21.108]
102117102: cytochrome c [K08738]
CYCS (102120205): cytochrome c [K08738]
102120841: cytochrome c [K08738]
102123704: cytochrome c [K08738]
102125088: cytochrome c [K08738]
102127614: cytochrome c [K08738]
102136392: cytochrome c [K08738]
102141866: cytochrome c [K08738]
107127908: cytochrome c [K08738]
107130218: cytochrome c [K08738]
LATS1 (102126115): serine/threonine-protein kinase LATS1 isoform X3 [K08791; EC 2.7.11.1]
LATS2 (102131003): serine/threonine-protein kinase LATS2 isoform X1 [K08791; EC 2.7.11.1]
EIF2AK3 (102117377): eukaryotic translation initiation factor 2-alpha kinase 3 isoform X1 [K08860; EC 2.7.11.1]
ELF4 (102118098): ETS-related transcription factor Elf-4 isoform X1 [K09428]
ELF1 (102127063): ETS-related transcription factor Elf-1 isoform X1 [K09428]
ELF2 (102135076): ETS-related transcription factor Elf-2 isoform X1 [K09428]
TRAF4 (102146475): TNF receptor-associated factor 4 isoform X1 [K09848]
135971526: TNF receptor-associated factor 4 [K09848]
TP63 (102137688): tumor protein 63 isoform X2 [K10149]
BIRC6 (102140795): dual E2 ubiquitin-conjugating enzyme/E3 ubiquitin-protein ligase BIRC6 isoform X16 [K10586; EC 2.3.2.23]
SAV1 (101925164): scaffold protein salvador [K16686]
DNM1L (101925205): dynamin-1-like protein isoform X7 [K17065; EC 3.6.5.5]
DUSP10 (102140164): dual specificity protein phosphatase 10 [K20216; EC 3.1.3.16, 3.1.3.48]
PARP1 (101925579): poly [ADP-ribose] polymerase 1 [K24070; EC 2.4.2.30]

This pathway is Apoptosis - fly - Macaca fascicularis (crab-eating macaque).
KEGG pathway mcf04214
Class: Cellular Processes > Cell growth and death

Apoptosis, or programmed cell death, is a critical factor in homeostasis in all multicellular organisms, playing a crucial role in removing excess unwanted cells without stimulation of an immune response. Caspases are the central components of the apoptotic response. In Drosophila, Dark promotes activation of the initiator caspase Dronc. Drosophila inhibitor of apoptosis protein 1 (DIAP1) inhibits Dronc and the effector caspases Drice and Dcp-1. RHG family proteins such as Rpr, Hid, Grim, Sickle, and Jafrac-2 promote cell death, in part by disrupting DIAP1's ability to inhibit caspase activity. Proapoptotic proteins such as caspases and RHG proteins are regulated through multiple pathways. The Drosophila steroid hormone ecdysone mediates cell death by controling the up-regulation of a number of proapoptotic genes. Cytotoxic stress such as DNA damage can activate P53, which in turn induces the expression of RHG genes. Eiger can initiate cell death through an IAP-sensitive cell death pathway via JNK signaling. Hid, a member of the RHG family, is negatively regulated by the epidermal growth factor (EGF) receptor-dependent survival signaling and positively regulated by the tumor suppressors Hippo, Salvador, and Warts.
